Timm17b
Organism: Rattus norvegicus (translated from human by orthology)
Identifier: A0A8J8XD91

Regulation collected from pathway and interaction resources:
Binding partners, no direction known: A0A8I6AW24 [HINT, HPRD, HuRI, IntAct; PMID 23263864, 10339406, 32296183]; Timm23b [HINT, HPRD, HuRI, IntAct; PMID 23263864, 10339406, 32296183]